S-adenosyl-L-methionine biosynthesis in Tindallia californiensis

Class: Amino-acid biosynthesis. Proteins placed by automatic annotation (unreviewed entries).

Sub-pathway: S-adenosyl-L-methionine from L-methionine
Step 1 of 1: methionine adenosyltransferase (EC 2.5.1.6). Genes: metK (SAMN05192546_103191, A0A1H3LFB7)
  L-methionine + ATP + H2O = S-adenosyl-L-methionine + phosphate + diphosphate [RHEA:21080]
